Organism: Digitaria exilis
Source: MapMan bin assignment (PLAZA 5.0)

Sensor (2):
Dexi7B01G0018460, Dexi7A01G0017810

MRNA chaperone (3):
Dexi1B01G0001620, Dexi7A01G0019930, Dexi1A01G0030180

Protein kinase (3):
Dexi3B01G0036970, Dexi1B01G0004880, Dexi3A01G0035130

ICE-CBF acclimation transcriptional cascade (4):
Dexi8B01G0009950, Dexi5B01G0037390, Dexi8A01G0011030, Dexi5A01G0037510

MapMan bin: External stimuli response > temperature > cold response
Identifier: 26.4.3
Parent bin: External stimuli response > temperature
Child terms with annotated genes: External stimuli response > temperature > cold response > cold sensor (COLD1) (2); External stimuli response > temperature > cold response > cold-responsive mRNA chaperone (CSD) (3); External stimuli response > temperature > cold response > cold-responsive protein kinase (CRPK) (3); External stimuli response > temperature > cold response > ICE-CBF cold acclimation transcriptional cascade (4)
